Organism: Ananas comosus
Source: MapMan bin assignment (PLAZA 5.0)

Genes assigned to this bin (3):
- LOC109719640 (NADH dehydrogenase [ubiquinone] 1 alpha subcomplex subunit 1-like)
- LOC109726429 (NADH dehydrogenase [ubiquinone] 1 alpha subcomplex subunit 1-like)
- LOC109728114 (NADH dehydrogenase [ubiquinone] 1 alpha subcomplex subunit 1-like)

MapMan bin: Cellular respiration > oxidative phosphorylation > NADH dehydrogenase complex > non-core modules > alpha subcomplex > component NDUFA1
Identifier: 2.4.1.4.1.1
Parent bin: Cellular respiration > oxidative phosphorylation > NADH dehydrogenase complex > non-core modules > alpha subcomplex
